Selenocompound metabolism - Shouchella clausii
KEGG pathway bcl00450
Organism: Shouchella clausii (Prokaryotes > Bacteria > Bacilli > Shouchella)
Projected from a reference pathway through KEGG orthologs, so not all of it need apply to this organism.
Class: Metabolism > Metabolism of other amino acids

Reactions
  L-Selenocysteine => L-Alanine + Hydrogen selenide. L-Selenocysteine + Reduced acceptor <=> Hydrogen selenide + L-Alanine + Acceptor (R03599, EC 4.4.1.16). Catalysed by cysteine desulfurase / selenocysteine lyase: csd (ABC2976).
  Selenate => Adenylyl selenate. ATP + Selenate <=> Diphosphate + Adenylyl selenate (R04929, EC 2.7.7.4). Catalysed by sulfate adenylyltransferase: sat (ABC0612).
  L-Selenocysteine => L-Selenocystathionine. O-Phosphorylhomoserine + L-Selenocysteine <=> L-Selenocystathionine + Orthophosphate (R04944, EC 2.5.1.48). Catalysed by cystathionine gamma-synthase: ABC0021, metI (ABC1867).
  L-Selenocystathionine => Selenohomocysteine. L-Selenocystathionine + H2O <=> Selenohomocysteine + Ammonia + Pyruvate (R04941, EC 4.4.1.13). Catalysed by cysteine-S-conjugate beta-lyase: patB (ABC2888).
  Selenohomocysteine => L-Selenomethionine. Selenohomocysteine + 5-Methyltetrahydropteroyltri-L-glutamate <=> L-Selenomethionine + Tetrahydropteroyltri-L-glutamate (R09365, EC 2.1.1.13, 2.1.1.14). Catalysed by 5-methyltetrahydrofolate--homocysteine methyltransferase: ABC1869; 5-methyltetrahydropteroyltriglutamate--homocysteine methyltransferase: metC (ABC1449); methionine synthase / methylenetetrahydrofolate reductase (NADH): ABC1868.
  L-Selenomethionine => Methaneselenol. L-Selenomethionine + H2O <=> Methaneselenol + Ammonia + 2-Oxobutanoate (R04770, EC 4.4.1.11). Catalysed by methionine-gamma-lyase: ABC3938.
  L-Selenomethionine => Selenomethionyl-tRNA(Met). ATP + L-Selenomethionine + tRNA(Met) <=> AMP + Diphosphate + Selenomethionyl-tRNA(Met) (R04773, EC 6.1.1.10). Catalysed by methionyl-tRNA synthetase: metS (ABC0061).
  L-Selenocysteine => L-Selenocystathionine. O-Succinyl-L-homoserine + L-Selenocysteine <=> L-Selenocystathionine + Succinate (R04946, EC 2.5.1.48). Catalysed by cystathionine gamma-synthase: ABC0021, metI.
  Selenite => Hydrogen selenide. Hydrogen selenide + 3 NADP+ + 3 H2O <=> Selenite + 3 NADPH + 5 H+ (R03596, EC 1.8.1.9). Catalysed by thioredoxin reductase (NADPH): trxB (ABC3038).
  Methylselenic acid => Methaneselenol. 2 NADPH + 2 H+ + Methylselenic acid <=> 2 NADP+ + 2 H2O + Methaneselenol (R09372, EC 1.8.1.9). Catalysed by thioredoxin reductase (NADPH): trxB.

Compounds on the reference map, across all species
Protein; L-Alanine; Hydrogen selenide; Dimethyl selenide; Selenophosphoric acid; L-Selenomethionine; Selenomethionyl-tRNA(Met); Selenite; Adenylyl selenate; L-Selenocysteine; Se-Methyl-L-selenocysteine; Se-Methylselenomethionine; gamma-Glutamyl-Se-methylselenocysteine; Selenate; Selenohomocysteine; L-Selenocystathionine; Methaneselenol; L-Seryl-tRNA(Sec); L-Selenocysteinyl-tRNA(Sec); O-Phosphoseryl-tRNA(Sec); Selenodiglutathione; Glutathioselenol; Trimethylselenonium; 1-Methylseleno-N-acetyl-D-galactosamine; Methylselenic acid; Methylselenopyruvate; Methylselenocysteine Se-oxide
